1858794.9 (emmamglass/ProbioticsAndWomensHealth): Starch and sucrose metabolism
Organism: Mycobacterium talmoniae
16 reactions and 27 genes.
The model file names no subsystems; reactions are grouped by the subsystem or pathway that their identifiers have in BiGG, VMH, KEGG or MetaCyc, so a group may be only a fragment of its pathway.
The model names genes by KEGG entries, such as lrs:PX52LOC_02318. These are probably homologs, not this organism's own genes.

- beta-D-Glucose 1-phosphate ⇌ beta-D-Glucose 6-phosphate in the cytosol. beta-D-Glucose 1-phosphate 1,6-phosphomutase (EC 5.4.2.6), encoded by lrs:PX52LOC_02318 or plz:S4054249_05820.
- UDPglucuronate ⇌ UDPgalacturonate in the cytosol. UDP glucuronic epimerase (EC 5.1.3.6), encoded by deo:CAY53_10930.
- Amylose + Glucose-1-phosphate ⇌ Starch + Phosphate in the cytosol. 1,4-alpha-D-Glucan:orthophosphate alpha-D-glucosyltransferase (EC 2.4.1.1), encoded by mxe:MYXE_16550 or mnv:MNVI_39880 or mlu:Mlut_11750.
- maltose-6-phosphate + H2O ⇌ ALPHA-D-GLUCOSE + 6-O-phosphonato-alpha-D-glucopyranose in the cytosol. Maltose-6'-phosphate 6-phosphoglucohydrolase (EC 3.2.1.122), encoded by elp:P12B_c3817.
- H2O + Trehalose 6-phosphate ⇌ ALPHA-D-GLUCOSE + 6-O-phosphonato-alpha-D-glucopyranose in the cytosol. Alpha,Alpha-Trehalose-6-Phosphate Phosphoglucohydrolase (EC 3.2.1.122), encoded by elp:P12B_c3817.
- Maltose + H2O ⇌ 2 ALPHA-D-GLUCOSE in the cytosol. maltose glucohydrolase (EC 3.2.1.20), encoded by mxe:MYXE_17940 or dco:SAMEA4475696_1400.
- H2O + Sucrose ⇌ ALPHA-D-GLUCOSE + FRUCTOSE in the cytosol. R06088 (EC 3.2.1.20, 3.2.1.26, 3.2.1.48), encoded by mxe:MYXE_17940 or dco:SAMEA4475696_1400.
- beta-D-Glucose 1-phosphate + ALPHA-D-GLUCOSE → Phosphate + TRHL in the cytosol. Alpha,Alpha-Trehalose:Orthophosphate Beta-D-Glucosyltransferase (EC 2.4.1.64), encoded by mcz:BN45_70044.
- Trehalose 6-phosphate + H2O ⇌ TRHL + Phosphate in the cytosol. R06228 (EC 3.1.3.12), encoded by miz:BAB75_03510 or cmq:B840_10780 or nfa:NFA_4460 or cdo:CDOO_11480 or mhad:B586_18065 or mmv:MYCMA_12645 or cman:A9D14_19200 or chn:A605_12045.
- Maltose ⇌ TRHL in the cytosol. Maltose alpha-D-glucosylmutase (EC 5.4.99.16), encoded by mjd:JDM601_3861.
- FRUCTOSE + ATP ⇌ ADP + H+ + 6-O-phosphonato-beta-D-fructofuranose in the cytosol. Hexokinase (EC 2.7.1.1, 2.7.1.4), encoded by micg:GJV80_01630 or mxe:MYXE_12310.
- 6-O-phosphonato-alpha-D-glucopyranose + UDP-glucose ⇌ UDP + Trehalose 6-phosphate in the cytosol. Udpglucose:D-Glucose-6-Phosphate 1-Alpha-D-Glucosyltransferase, Nucleus (EC 2.4.1.15), encoded by mxe:MYXE_06530.
- D-Glucoside + H2O ⇌ D-Glucose + ROH in the cytosol. D-Glucoside glucohydrolase (EC 3.2.1.21), encoded by now:GBF35_11770 or mfol:DXT68_14260 or huw:FPZ11_04620.
- CELB + H2O ⇌ 2 beta-D-Glucose in the cytosol. Cellobiose Glucohydrolase (EC 3.2.1.21), encoded by now:GBF35_11770 or mfol:DXT68_14260 or huw:FPZ11_04620.
- ATP + Maltose ⇌ 4-O-alpha-D-glucopyranosyl-1-O-phosphonato-alpha-D-glucopyranose + ADP + H+ in the cytosol. ATP:alpha-maltose 1-phosphotransferase (EC 2.7.1.175), encoded by mmi:MMAR_0326.
- ATP + Glucose-1-phosphate → ADPglucose + PPi in the cytosol. Adenosine Diphosphate Glucose Pyrophosphorylase (EC 2.7.7.27), encoded by mchi:AN480_07360.